# Selenocompound metabolism - Ciona intestinalis (yellow sea squirt)
KEGG pathway cin00450
Organism: Ciona intestinalis (yellow sea squirt) (Eukaryotes > Animals > other Chordates > Tunicates)
The steps and any description are KEGG's general ones. This genome's genes are matched to them by orthology.
Class: Metabolism > Metabolism of other amino acids

Reactions
  L-Selenocysteine => L-Alanine + Hydrogen selenide. L-Selenocysteine + Reduced acceptor <=> Hydrogen selenide + L-Alanine + Acceptor (R03599, EC 4.4.1.16). Catalysed by selenocysteine lyase: 100185216.
  Hydrogen selenide => Selenophosphoric acid. ATP + Hydrogen selenide + H2O <=> AMP + Selenophosphoric acid + Orthophosphate (R03595, EC 2.7.9.3). Catalysed by selenide, water dikinase: sephs2 (100182599).
  O-Phosphoseryl-tRNA(Sec) + Selenophosphoric acid => L-Selenocysteinyl-tRNA(Sec). O-Phosphoseryl-tRNA(Sec) + Selenophosphoric acid + H2O <=> L-Selenocysteinyl-tRNA(Sec) + 2 Orthophosphate (R08224, EC 2.9.1.2). Catalysed by O-phospho-L-seryl-tRNASec:L-selenocysteinyl-tRNA synthase: 100178161.
  Selenate => Adenylyl selenate. ATP + Selenate <=> Diphosphate + Adenylyl selenate (R04929, EC 2.7.7.4). Catalysed by 3'-phosphoadenosine 5'-phosphosulfate synthase: asak (445752).
  Se-Methyl-L-selenocysteine => Methaneselenol. Se-Methyl-L-selenocysteine + H2O <=> Pyruvate + Ammonia + Methaneselenol (R09366, EC 4.4.1.1, 4.4.1.13). Catalysed by kynurenine---oxoglutarate transaminase / cysteine-S-conjugate beta-lyase / glutamine---phenylpyruvate transaminase: 100186481; cystathionine gamma-lyase: 100184574.
  Se-Methyl-L-selenocysteine => Methylselenopyruvate. Se-Methyl-L-selenocysteine + 4-Methylthio-2-oxobutanoic acid <=> Methylselenopyruvate + L-Methionine (R09373, EC 2.6.1.-). Catalysed by kynurenine---oxoglutarate transaminase / cysteine-S-conjugate beta-lyase / glutamine---phenylpyruvate transaminase: 100186481.
  L-Selenocystathionine => Selenohomocysteine. L-Selenocystathionine + H2O <=> Selenohomocysteine + Ammonia + Pyruvate (R04941, EC 4.4.1.13). Catalysed by kynurenine---oxoglutarate transaminase / cysteine-S-conjugate beta-lyase / glutamine---phenylpyruvate transaminase: 100186481.
  Selenohomocysteine => L-Selenomethionine. Selenohomocysteine + 5-Methyltetrahydropteroyltri-L-glutamate <=> L-Selenomethionine + Tetrahydropteroyltri-L-glutamate (R09365, EC 2.1.1.13). Catalysed by 5-methyltetrahydrofolate--homocysteine methyltransferase: 100179361.
  L-Selenomethionine => Methaneselenol. L-Selenomethionine + H2O <=> Methaneselenol + Ammonia + 2-Oxobutanoate (R04770, EC 4.4.1.1). Catalysed by cystathionine gamma-lyase: 100184574.
  L-Selenomethionine => Selenomethionyl-tRNA(Met). ATP + L-Selenomethionine + tRNA(Met) <=> AMP + Diphosphate + Selenomethionyl-tRNA(Met) (R04773, EC 6.1.1.10). Catalysed by methionyl-tRNA synthetase: 100179125, 100182991.
  Selenite => Hydrogen selenide. Hydrogen selenide + 3 NADP+ + 3 H2O <=> Selenite + 3 NADPH + 5 H+ (R03596, EC 1.8.1.9). Catalysed by thioredoxin reductase (NADPH): txnrd3 (100178436).
  L-Seryl-tRNA(Sec) => O-Phosphoseryl-tRNA(Sec). L-Seryl-tRNA(Sec) + ATP <=> O-Phosphoseryl-tRNA(Sec) + ADP (R08223, EC 2.7.1.164). Catalysed by O-phosphoseryl-tRNA(Sec) kinase: 100177473.
  Methylselenic acid => Methaneselenol. 2 NADPH + 2 H+ + Methylselenic acid <=> 2 NADP+ + 2 H2O + Methaneselenol (R09372, EC 1.8.1.9). Catalysed by thioredoxin reductase (NADPH): txnrd3.
